Polyketide sugar unit biosynthesis - Pectobacterium carotovorum subsp. carotovorum PCC21
KEGG pathway pcc00523
Organism: Pectobacterium carotovorum subsp. carotovorum PCC21 (Prokaryotes > Bacteria > Enterobacteria > Pectobacterium)
Genes are placed on KEGG's reference pathway by orthology. The organism may not use every step.
Class: Metabolism > Metabolism of terpenoids and polyketides

[dTDP-L-Rha biosynthesis, Glc-1P => dTDP-L-Rha (module M00793, partly present)]
1) D-Glucose 1-phosphate => dTDP-glucose. dTTP + D-Glucose 1-phosphate <=> Diphosphate + dTDP-glucose (R02328, EC 2.7.7.24). Catalysed by glucose-1-phosphate thymidylyltransferase: PCC21_013300.
2) dTDP-glucose => dTDP-4-oxo-6-deoxy-D-glucose. dTDP-glucose <=> dTDP-4-oxo-6-deoxy-D-glucose + H2O (R06513, EC 4.2.1.46). Catalysed by dTDP-glucose 4,6-dehydratase: PCC21_039850.
3) dTDP-4-oxo-6-deoxy-D-glucose => dTDP-4-dehydro-beta-L-rhamnose. Reaction R06514. No gene is listed for this step.
4) dTDP-4-dehydro-beta-L-rhamnose => dTDP-L-rhamnose. Reaction R02777. No gene is listed for this step.
